Glycolysis in Raoultella ornithinolytica B6

Genome GCF_000367425.1 (Gammaproteobacteria); 14 of 18 orthologous groups present.

- Glk, Glucokinase (COG0837; EC 2.7.1.2): RORB6_RS00800 (WP_015583743.1, 321 aa)
  D-glucose + ATP = D-glucose 6-phosphate + ADP + H(+)
- Pgi, Glucose-6-phosphate isomerase (COG0166; EC 5.3.1.9): RORB6_RS17390 (WP_004856418.1, 549 aa)
  alpha-D-glucose 6-phosphate = beta-D-fructose 6-phosphate
- OxdD, Oxalate decarboxylase/archaeal phosphoglucose isomerase (COG2140; EC 5.3.1.9): RORB6_RS15075 (WP_004857738.1, 260 aa), RORB6_RS15080 (WP_004857736.1, 189 aa)
  alpha-D-glucose 6-phosphate = beta-D-fructose 6-phosphate
- PfkA, 6-phosphofructokinase, ATP- or PPi-dependent (COG0205; EC 2.7.1.11;EC 2.7.1.90): RORB6_RS18300 (WP_004869378.1, 320 aa), RORB6_RS18470 (WP_015585445.1, 326 aa)
  beta-D-fructose 6-phosphate + ATP = beta-D-fructose 1,6-bisphosphate + ADP + H(+); beta-D-fructose 6-phosphate + diphosphate = beta-D-fructose 1,6-bisphosphate + phosphate + H(+)
- RbsK, 6-phosphofructokinase, ribokinase family (COG0524; EC 2.7.1.11): RORB6_RS01820 (WP_015583864.1, 321 aa), RORB6_RS02605 (WP_004864374.1, 287 aa), RORB6_RS03425 (WP_015584049.1, 320 aa), RORB6_RS05925 (WP_015584279.1, 290 aa), RORB6_RS11880 (WP_015584909.1, 314 aa), RORB6_RS12485 (WP_004859037.1, 307 aa), RORB6_RS12920 (WP_004858819.1, 434 aa), RORB6_RS13445 (WP_004858562.1, 320 aa), RORB6_RS16175 (WP_004857355.1, 637 aa), RORB6_RS18660 (WP_004869249.1, 309 aa), RORB6_RS19010 (WP_004869105.1, 306 aa), RORB6_RS19890 (WP_004868786.1, 312 aa), RORB6_RS20075 (WP_015585562.1, 309 aa)
  beta-D-fructose 6-phosphate + ATP = beta-D-fructose 1,6-bisphosphate + ADP + H(+)
- Fba, Fructose bisphosphate aldolase, class II (COG0191; EC 4.1.2.13): RORB6_RS13450 (WP_044023624.1, 286 aa), RORB6_RS18455 (WP_015585444.1, 280 aa), RORB6_RS21790 (WP_015585671.1, 290 aa), RORB6_RS22885 (WP_004867428.1, 359 aa)
  beta-D-fructose 1,6-bisphosphate = D-glyceraldehyde 3-phosphate + dihydroxyacetone phosphate
- FbaB, Fructose bisphosphate aldolase, class IA (COG1830; EC 4.1.2.13): RORB6_RS01835 (WP_015583867.1, 350 aa), RORB6_RS06455 (WP_004861860.1, 283 aa), RORB6_RS21990 (WP_004867885.1, 295 aa)
  beta-D-fructose 1,6-bisphosphate = D-glyceraldehyde 3-phosphate + dihydroxyacetone phosphate
- TpiA, Triosephosphate isomerase (COG0149; EC 5.3.1.1): RORB6_RS09025 (WP_004860565.1, 264 aa), RORB6_RS19390 (WP_015585511.1, 255 aa)
  D-glyceraldehyde 3-phosphate = dihydroxyacetone phosphate
- GapA, Glyceraldehyde-3-phosphate dehydrogenase (COG0057; EC 1.2.1.12): RORB6_RS03535 (WP_004863671.1, 336 aa), RORB6_RS07380 (WP_004861386.1, 332 aa), RORB6_RS08650 (WP_004860805.1, 331 aa), RORB6_RS22875 (WP_015585767.1, 339 aa)
  D-glyceraldehyde 3-phosphate + phosphate + NAD(+) = (2R)-3-phospho-glyceroyl phosphate + NADH + H(+)
- Pgk, 3-phosphoglycerate kinase (COG0126; EC 2.7.2.3): RORB6_RS22880 (WP_004867431.1, 387 aa)
  (2R)-3-phosphoglycerate + ATP = (2R)-3-phospho-glyceroyl phosphate + ADP
- GpmA, Phosphoglycerate mutase, BPG-dependent (COG0588; EC 5.4.2.11): RORB6_RS11290 (WP_004859709.1, 250 aa)
  (2R)-2-phosphoglycerate = (2R)-3-phosphoglycerate
- GpmI, Phosphoglycerate mutase, BPG-independent (COG0696; EC 5.4.2.12): RORB6_RS19595 (WP_015585525.1, 514 aa)
  (2R)-2-phosphoglycerate = (2R)-3-phosphoglycerate
- Eno, Enolase (COG0148; EC 4.2.1.11): RORB6_RS23840 (WP_004866982.1, 431 aa)
  (2R)-2-phosphoglycerate = phosphoenolpyruvate + H2O
- PykF, Pyruvate kinase (COG0469; EC 2.7.1.40): RORB6_RS02970 (WP_004864005.1, 480 aa), RORB6_RS04245 (WP_015584114.1, 470 aa)
  pyruvate + ATP = phosphoenolpyruvate + ADP + H(+)
Not found in this genome: Hxk (COG5026), Pfk2 (COG4809), Fba1 (COG3588), ApgM (COG3635)
